# Pentose phosphate pathway - Fusobacterium watanabei
KEGG pathway fwt00030
Organism: Fusobacterium watanabei (Prokaryotes > Bacteria > Fusobacteriota > Fusobacterium)
The steps and any description are KEGG's general ones. This genome's genes are matched to them by orthology.
Only part of this genome's gene assignments is listed here.
Class: Metabolism > Carbohydrate metabolism

[Pentose phosphate pathway, non-oxidative phase, fructose-6P => ribose-5P (module M00007, partly present)]
Step 1: D-Fructose 6-phosphate + D-Glyceraldehyde 3-phosphate <=> D-Erythrose 4-phosphate + D-Xylulose 5-phosphate (R01067, EC 2.2.1.1). Catalysed by transketolase: tktA2 (CCUG74246_05705), tktA1 (CCUG74246_05710).
Step 2: D-Erythrose 4-phosphate + D-Fructose 6-phosphate <=> Sedoheptulose 7-phosphate + D-Glyceraldehyde 3-phosphate. Reaction R08575.
Step 3: Sedoheptulose 7-phosphate + D-Glyceraldehyde 3-phosphate <=> D-Ribose 5-phosphate + D-Xylulose 5-phosphate (R01641, EC 2.2.1.1). Catalysed by transketolase: tktA2, tktA1.
Step 4: D-Xylulose 5-phosphate <=> D-Ribulose 5-phosphate. Reaction R01529.
Step 5: D-Ribulose 5-phosphate <=> D-Ribose 5-phosphate. D-Ribose 5-phosphate <=> D-Ribulose 5-phosphate (R01056, EC 5.3.1.6). Catalysed by ribose 5-phosphate isomerase B: rpiB (CCUG74246_00945).

[Further reactions]
  D-Fructose 6-phosphate <=> alpha-D-Glucose 6-phosphate. alpha-D-Glucose 6-phosphate <=> D-Fructose 6-phosphate (R13199, EC 5.3.1.9). Catalysed by glucose-6-phosphate isomerase: pgi (CCUG74246_02125).
  alpha-D-Glucose 6-phosphate <=> beta-D-Glucose 6-phosphate (R02739, EC 5.3.1.9). Catalysed by glucose-6-phosphate isomerase: pgi.
  D-Fructose 6-phosphate => D-Fructose 1,6-bisphosphate. ATP + D-Fructose 6-phosphate <=> ADP + D-Fructose 1,6-bisphosphate (R00756, EC 2.7.1.11). Catalysed by 6-phosphofructokinase 1: pfkA (CCUG74246_09225).
  D-Fructose 1,6-bisphosphate <=> D-Glyceraldehyde 3-phosphate. D-Fructose 1,6-bisphosphate <=> Glycerone phosphate + D-Glyceraldehyde 3-phosphate (R01068, EC 4.1.2.13). Catalysed by fructose-bisphosphate aldolase, class I: fda (CCUG74246_05600).
  D-Ribose 5-phosphate <=> 5-Phospho-alpha-D-ribose 1-diphosphate. ATP + D-Ribose 5-phosphate <=> AMP + 5-Phospho-alpha-D-ribose 1-diphosphate (R01049, EC 2.7.6.1). Catalysed by ribose-phosphate pyrophosphokinase: prs (CCUG74246_01910).
  D-Fructose 1,6-bisphosphate => D-Fructose 6-phosphate. D-Fructose 1,6-bisphosphate + H2O <=> D-Fructose 6-phosphate + Orthophosphate (R00762, EC 3.1.3.11). Catalysed by fructose-1,6-bisphosphatase II: glpX (CCUG74246_05855); fructose-1,6-bisphosphatase III: fbp (CCUG74246_06960).
  alpha-D-Glucose 6-phosphate <=> beta-D-Fructose 6-phosphate (R02740, EC 5.3.1.9). Catalysed by glucose-6-phosphate isomerase: pgi.
  alpha-D-Ribose 1-phosphate <=> D-Ribose 5-phosphate (R01057, EC 5.4.2.2). Catalysed by phosphoglucomutase: manB (CCUG74246_08315).

[Modules complete in this genome]
  PRPP biosynthesis, ribose-5P => PRPP (M00005)
